DNA replication - Mammaliicoccus sciuri
KEGG pathway sscu03030
Organism: Mammaliicoccus sciuri (Prokaryotes > Bacteria > Bacilli > Mammaliicoccus)
Derived from the reference map by orthology, which does not show that the pathway is active here.
Class: Genetic Information Processing > Replication and repair

Genes:
  CEP64_03590: DNA polymerase III subunit epsilon [K02342; EC 2.7.7.7]
  CEP64_04785: DNA polymerase III subunit alpha [K02337; EC 2.7.7.7]
  polC (CEP64_07180): PolC-type DNA polymerase III [K03763; EC 2.7.7.7]
  CEP64_12020: DNA polymerase III subunit gamma/tau [K02343; EC 2.7.7.7]
  CEP64_11965: DNA polymerase III subunit delta' [K02341; EC 2.7.7.7]
  CEP64_05320: DNA polymerase III subunit delta [K02340; EC 2.7.7.7]
  CEP64_12530: DNA polymerase III subunit beta [K02338; EC 2.7.7.7]
  CEP64_12650: replicative DNA helicase [K02314; EC 5.6.2.3]
  CEP64_05445: DNA primase [K02316; EC 2.7.7.101]
  CEP64_02900: single-stranded DNA-binding protein [K03111]
  CEP64_12435: single-stranded DNA-binding protein [K03111]
  CEP64_06125: ribonuclease H [K03469; EC 3.1.26.4]
  CEP64_07275: ribonuclease HII [K03470; EC 3.1.26.4]
  rnhC (CEP64_07805): ribonuclease HIII [K03471; EC 3.1.26.4]
  CEP64_04850: DNA polymerase I [K02335; EC 2.7.7.7]
  ligA (CEP64_03520): NAD-dependent DNA ligase LigA [K01972; EC 6.5.1.2]
